# Glyoxylate and dicarboxylate metabolism - Anatilimnocola aquadivae NA78
KEGG pathway aaqd00630
Organism: Anatilimnocola aquadivae NA78
Derived from the reference map by orthology, which does not show that the pathway is active here.
Only part of this genome's gene assignments is listed here.
Class: Metabolism > Carbohydrate metabolism

[Reactions]
Glycine => Ammonia. Glycine + Tetrahydrofolate + NAD+ <=> 5,10-Methylenetetrahydrofolate + Ammonia + CO2 + NADH + H+ (R01221, EC 1.4.1.27). Catalysed by dihydrolipoyl dehydrogenase: lpdA (NA78x_006006); glycine cleavage system T protein (aminomethyltransferase): gcvT (NA78x_002583).
